Secondary metabolism

Organism: Picea abies
Source: Plant Reactome R-PAB-2744344; GO: secondary metabolite biosynthetic process (GO:0044550)

Inferred computationally, by protein orthology, from the curated rice pathway; names of forms and residue numbers follow that pathway's proteins.

Parent pathway: Metabolism and regulation
Child pathways:
- 13-LOX and 13-HPL pathway
- Anthocyanin biosynthesis (delphinidin 3-O-glucoside)
- Anthocyanin biosynthesis (pelargonidin 3-O-glucoside, cyanidin 3-O-glucoside)
- Capsidiol biosynthesis
- Carotenoid biosynthesis
- Coumarin biosynthesis (via 2-coumarate)
- Crocetin biosynthesis
- Divinyl ether biosynthesis II (13-LOX)
- Ent-kaurene biosynthesis
- Flavonoid biosynthesis
- Galactosylcyclitol biosynthesis
- Gentiodelphin biosynthesis
- Geranylgeranyldiphosphate biosynthesis II (plastidic)
- Hydroxycinnamic acid serotonin amides biosynthesis
- Kievitone biosynthesis
- Lactucaxanthin biosynthesis
- Leucodelphinidin biosynthesis
- Leucopelargonidin and leucocyanidin biosynthesis
- Linear furanocoumarin biosynthesis
- Maackiain biosynthesis
- Medicarpin biosynthesis
- Mevalonate pathway
- Momilactone biosynthesis
- Monoterpene biosynthesis
- Myo-inositol biosynthesis
- Oleoresin monoterpene volatiles biosynthesis
- Oleoresin sesquiterpene volatiles biosynthesis
- Oryzalexin A-F biosynthesis
- Oryzalexin S biosynthesis
- Oryzalide A biosynthesis
- Phaseic acid biosynthesis
- Phenylpropanoid biosynthesis, initial reactions
- Phenylpropanoid biosynthesis
- Phytic acid biosynthesis
- Phytyl-PP biosynthesis
- Pinobanksin biosynthesis
- Polyisoprenoid biosynthesis
- Resveratrol biosynthesis
- Salicylate biosynthesis
- Secologanin and strictosidine biosynthesis
- Sterol biosynthesis
- Suberin biosynthesis
- Tricin biosynthesis
- UDP-N-acetylgalactosamine biosynthesis
- Wighteone and luteone biosynthesis

Genes (sub-pathways included) (303): MA_10019331g0010, MA_10030219g0010, MA_10059537g0010, MA_10061796g0010, MA_10104738g0010, MA_101113g0020, MA_101776g0010, MA_10196363g0010, MA_10237023g0010, MA_10243652g0010, MA_10286953g0010, MA_102961g0010, MA_103401g0010, MA_10344118g0010, MA_10359605g0010, MA_10392761g0010, MA_10394370g0010, MA_103948g0010, MA_10426205g0010, MA_10426257g0010, MA_10426264g0020, MA_10426276g0010, MA_10426536g0010, MA_10426551g0010, MA_10426561g0010, MA_10426719g0010, MA_10426812g0010, MA_10426891g0010, MA_10427043g0020, MA_10427144g0010, MA_10427625g0010, MA_10428374g0010, MA_10428881g0010, MA_10429279g0010, MA_10429541g0010, MA_10429815g0020, MA_10429861g0010, MA_10429962g0010, MA_10430043g0010, MA_10430112g0020, MA_10430254g0010, MA_10430254g0020, MA_10430462g0010, MA_10430508g0010, MA_10430573g0010, MA_10430580g0010, MA_10430601g0010, MA_10430719g0010, MA_10431060g0010, MA_10431113g0010, MA_10431370g0010, MA_10431693g0010, MA_10432018g0020, MA_10432870g0020, MA_10432947g0010, MA_10433066g0010, MA_10433257g0010, MA_10433916g0010, MA_10434457g0010, MA_10434494g0010, MA_10434542g0010, MA_10434819g0010, MA_10434958g0010, MA_10435148g0010, MA_10435304g0010, MA_10435309g0010, MA_10435395g0010, MA_10435467g0010, MA_10435536g0010, MA_10435618g0010, MA_10435706g0010, MA_10435737g0020, MA_10435770g0010, MA_10435799g0010, MA_10435917g0010, MA_10435917g0020, MA_10435922g0020, MA_10436100g0020, MA_10436181g0010, MA_10436220g0010, MA_10436472g0020, MA_10436614g0010, MA_10436815g0020, MA_10436878g0020, MA_10437146g0020, MA_10437223g0020, MA_104401g0010, MA_106573g0010, MA_107785g0010, MA_108638g0010, MA_109119g0010, MA_109548g0010, MA_11043g0030, MA_11151g0010, MA_117808g0010, MA_11862g0010, MA_118702g0010, MA_119005g0010, MA_123220g0010, MA_123947g0010, MA_124020g0010, MA_125704g0010, MA_125709g0010, MA_126139g0010, MA_126854g0010, MA_12783g0010, MA_128722g0010, MA_129574g0010, MA_130482g0010, MA_131585g0010, MA_134595g0010, MA_137109g0010, MA_13901g0010, MA_14092g0010, MA_144764g0010, MA_14593g0010, MA_14625g0010, MA_152325g0010, MA_153292g0010, MA_15630g0010, MA_15852g0010, MA_159904g0010, MA_161398g0010, MA_163941g0010, MA_164099g0010, MA_166142g0010, MA_166604g0010, MA_167185g0010, MA_167897g0010, MA_168233g0010, MA_169203g0010, MA_169705g0010, MA_169883g0010, MA_173812g0010, MA_1748261g0010, MA_175884g0010, MA_17608g0020, MA_176370g0020, MA_177571g0010, MA_177655g0010, MA_177929g0010, MA_17853g0010, MA_179951g0010, MA_18053g0010, MA_181562g0010, MA_181748g0010, MA_1830g0010, MA_18398g0020, MA_18743g0010, MA_189742g0010, MA_19627g0010, MA_200348g0010, MA_202815g0010, MA_205209g0010, MA_207176g0010, MA_20764g0010, MA_210464g0010, MA_21573g0010, MA_22142g0010, MA_222809g0010, MA_238418g0010, MA_25537g0010, MA_269949g0010, MA_28222g0010, MA_2850g0020, MA_295001g0010, MA_295572g0010, MA_3162g0010, MA_322676g0010, MA_328490g0010, MA_33603g0010, MA_34273g0020, MA_353950g0010, MA_354367g0010, MA_35473g0010, MA_363692g0010, MA_369143g0010, MA_387252g0010, MA_39636g0010, MA_401848g0010, MA_407464g0010, MA_41802g0010, MA_42538g0010, MA_4334518g0010, MA_43637g0010, MA_4402g0010, MA_4409866g0010, MA_445017g0010, MA_44561g0010, MA_454112g0010, MA_46171g0010, MA_463504g0010, MA_46836g0010, MA_469g0010, MA_4711g0010, MA_4731g0010, MA_4731g0020, MA_473451g0010, MA_483593g0010, MA_48585g0010, MA_488133g0010, MA_488148g0010, MA_50527g0010, MA_5097395g0010, MA_51326g0010, MA_5176g0010, MA_52972g0010, MA_557207g0010, MA_56692g0010, MA_567696g0010, MA_57103g0010, MA_5735g0010, MA_5781354g0010, MA_5813659g0010, MA_5847508g0010, MA_5848995g0010, MA_593679g0010, MA_59840g0010, MA_609412g0010, MA_6131344g0010, MA_6172876g0010, MA_6186558g0010, MA_63272g0010, MA_633407g0010, MA_63438g0010, MA_659111g0010, MA_663612g0010, MA_6771199g0010, MA_68105g0010, MA_70066g0010, MA_70145g0010, MA_70509g0010, MA_711712g0010, MA_7160065g0010, MA_720623g0010, MA_73113g0010, MA_73179g0010, MA_7373769g0010, MA_74237g0010, MA_7454292g0010, MA_7480666g0010, MA_757445g0010, MA_76618g0010, MA_7757447g0010, MA_77600g0010, MA_7807819g0010, MA_7902181g0010, MA_7904g0010, MA_802289g0010, MA_80631g0010, MA_8121102g0010, MA_820949g0010, MA_823966g0010, MA_82706g0010, MA_832086g0010, MA_83753g0010, MA_8444784g0010, MA_8461942g0010, MA_84838g0010, MA_8585003g0010, MA_8597057g0010, MA_86213g0010, MA_8662244g0010, MA_8668831g0010, MA_8772058g0010, MA_87837g0010, MA_8849054g0010, MA_8866128g0010, MA_8879078g0010, MA_8892417g0010, MA_89112g0010, MA_9037077g0010, MA_90403g0010, MA_90472g0010, MA_906445g0010, MA_908014g0010, MA_9096265g0010, MA_9169998g0010, MA_9186444g0010, MA_92098g0020, MA_92186g0020, MA_9219060g0010, MA_922179g0010, MA_92507g0010, MA_9262292g0010, MA_9296245g0010, MA_9301766g0010, MA_942667g0010, MA_94410g0010, MA_9446650g0010, MA_9449275g0010, MA_9461183g0010, MA_95625g0010, MA_9566023g0010, MA_95800g0010, MA_958517g0010, MA_961185g0010, MA_96367g0010, MA_96504g0010, MA_9810350g0010, MA_9863865g0010, MA_9959852g0010, MA_9969794g0010